Organism: Sphingomonas lutea. Proteins placed by automatic annotation (unreviewed entries).

Other members. Genes: lspA (H9L13_04120, A0A7G9SJR1)

Pathway: lipoprotein biosynthesis (signal peptide cleavage) (protein modification) in Sphingomonas lutea.
